# KEGG_ATP-BINDING_PROTEIN_INVOLVED_IN_CHROMOSOME_PARTITIONING

Organism: Populus trichocarpa
Source: PlantGSEA

ATP-binding protein involved in chromosome partitioning

Genes (1):
- Potri.005G220500
